# Glutathione metabolism - Agromyces larvae
KEGG pathway alav00480
Organism: Agromyces larvae (Prokaryotes > Bacteria > Actinomycetota > Agromyces)
Projected from a reference pathway through KEGG orthologs, so not all of it need apply to this organism.
Class: Metabolism > Metabolism of other amino acids

Reactions:
* L-Glutamate => gamma-L-Glutamyl-L-cysteine. ATP + L-Glutamate + L-Cysteine <=> ADP + Orthophosphate + gamma-L-Glutamyl-L-cysteine (R00894, EC 6.3.2.2). Catalysed by glutamate---cysteine ligase / carboxylate-amine ligase: MTO99_06365, MTO99_12140, MTO99_14020.
* 5-Oxoproline => L-Glutamate. ATP + 5-Oxoproline + 2 H2O <=> ADP + Orthophosphate + L-Glutamate (R00251, EC 3.5.2.9). Catalysed by 5-oxoprolinase (ATP-hydrolysing) subunit A: MTO99_10700.
* Glutathione => Glutathione disulfide. Hydrogen peroxide + 2 Glutathione <=> Glutathione disulfide + 2 H2O (R00274, EC 1.11.1.9). Catalysed by glutathione peroxidase: MTO99_15345.
* Cys-Gly => Glycine + L-Cysteine. Cys-Gly + H2O <=> L-Cysteine + Glycine (R00899, EC 3.4.11.1, 3.4.11.2). Catalysed by leucyl aminopeptidase: MTO99_04420; aminopeptidase N: pepN (MTO99_05925), pepN (MTO99_05950).
* R-S-Cysteinylglycine => S-Substituted L-cysteine + Glycine. R-S-Cysteinylglycine + H2O <=> S-Substituted L-cysteine + Glycine (R04951, EC 3.4.11.1, 3.4.11.2). Catalysed by leucyl aminopeptidase: MTO99_04420; aminopeptidase N: pepN.
* NADP+ => NADPH. Isocitrate + NADP+ <=> 2-Oxoglutarate + CO2 + NADPH + H+ (R00267, EC 1.1.1.42). Catalysed by isocitrate dehydrogenase: MTO99_09985.
* NADP+ => NADPH. 6-Phospho-D-gluconate + NADP+ <=> D-Ribulose 5-phosphate + CO2 + NADPH + H+ (R01528, EC 1.1.1.44). Catalysed by 6-phosphogluconate dehydrogenase: gndA (MTO99_08475).
* NADP+ => NADPH. beta-D-Glucose 6-phosphate + NADP+ <=> D-Glucono-1,5-lactone 6-phosphate + NADPH + H+ (R02736, EC 1.1.1.363, 1.1.1.49). Catalysed by glucose-6-phosphate 1-dehydrogenase: zwf (MTO99_05180).
